Fatty Acid Degradation in unclassified Christensenellaceae-Catabacteriaceae (metagenomic species pangenome msp_1239)
Subsystem of Gut microbiome atlas model msp_1239, a genome-scale metabolic model of unclassified Christensenellaceae-Catabacteriaceae (metagenomic species pangenome msp_1239). It holds 3 reactions.
The model file names no subsystems; reactions are grouped by the subsystem or pathway that their identifiers have in BiGG, VMH, KEGG or MetaCyc, so a group may be only a fragment of its pathway.

1. Acetyl-CoA:acetyl-CoA C-acetyltransferase (rxn00178), EC 2.3.1.16, 2.3.1.9
   CoA + Acetoacetyl-CoA => 2 Acetyl-CoA  (cytosol)

2. primary_alcohol:NAD+ oxidoreductase (rxn05871), EC 1.1.1.1, 1.1.1.71
   NADH + H+ + RCHO => NAD + 1-Alcohol  (cytosol)

3. Rubredoxin:NAD+ oxidoreductase (rxn06071), EC 1.18.1.1, 1.18.1.4
   NAD + Reduced rubredoxin <=> NADH + H+ + Oxidized rubredoxin  (cytosol)